One subsystem of EMBL GEMs Bacillus cohnii NBRC 15565, a genome-scale metabolic model of Bacillus cohnii NBRC 15565: 10 reactions and 13 genes.
The model file names no subsystems; reactions are grouped by the subsystem or pathway that their identifiers have in BiGG, VMH, KEGG or MetaCyc, so a group may be only a fragment of its pathway.

reaction | equation | compartment | EC | gene rule | PMID
Fumarase | Fumarate + H2O <-> L-Malate | cytosol | 4.2.1.2 | WP_066413937.1 | -
Malate dehydrogenase | L-Malate + Nicotinamide adenine dinucleotide <-> H+ + Nicotinamide adenine dinucleotide - reduced + Oxaloacetate | cytosol | 1.1.1.37 | WP_066420136.1 | -
Citrate synthase | Acetyl-CoA + H2O + Oxaloacetate -> Citrate + Coenzyme A + H+ | cytosol | 2.3.3.3 | WP_066419917.1 or WP_066420133.1 | -
Aconitase | Citrate <-> Isocitrate | cytosol | 4.2.1.3 | WP_066416591.1 | -
Isocitrate dehydrogenase (NADP) | Isocitrate + Nicotinamide adenine dinucleotide phosphate <-> 2-Oxoglutarate + CO2 + Nicotinamide adenine dinucleotide phosphate - reduced | cytosol | 1.1.1.42 | WP_066420135.1 | -
2 oxoglutarate decarboxylase | 2-Oxoglutarate + H+ -> CO2 + Succinic semialdehyde | cytosol | 4.1.1.71 | WP_066415597.1 | -
Malate dehydrogenase (ubiquinone 8 as acceptor) | L-Malate + Ubiquinone-8 -> Oxaloacetate + Ubiquinol-8 | cytosol | - | WP_066421350.1 | -
Malate dehydrogenase (menaquinone 8 as acceptor) | L-Malate + Menaquinone 8 -> Menaquinol 8 + Oxaloacetate | cytosol | - | WP_066421350.1 | -
Succinate dehydrogenase | Flavin adenine dinucleotide reduced + Fumarate -> Flavin adenine dinucleotide oxidized + Succinate | cytosol | 1.3.5.1 | WP_066420253.1 and WP_066420256.1 and WP_066420258.1 | -
Succinyl-CoA synthetase (ADP-forming) | ATP + Coenzyme A + Succinate <-> ADP + Phosphate + Succinyl-CoA | cytosol | 6.2.1.5 | WP_066413415.1 and WP_066413417.1 | -

Subsystem: Citric Acid Cycle